MapMan bin: Protein biosynthesis > organelle machinery > mitochondrial ribosome > large ribosomal subunit proteome > component mtRPL11
Species: Citrus clementina
Database: MapMan bin assignment (PLAZA 5.0)
Identifier: 17.7.1.1.11
Parent bin: Protein biosynthesis > organelle machinery > mitochondrial ribosome > large ribosomal subunit proteome

Genes assigned to this bin (1):
- LOC18036134 (54S ribosomal protein L19, mitochondrial)
